Malonyl-CoA biosynthesis in Aspergillus fumigatiaffinis

Class: Lipid metabolism. Proteins placed by automatic annotation (unreviewed entries).

Sub-pathway: malonyl-CoA from acetyl-CoA
Step 1 of 1: biotin carboxylase (EC 6.3.4.14); acetyl-CoA carboxylase (EC 6.4.1.2). Genes: CNMCM6805_005224 (A0A8H4H9N6)
  N(6)-biotinyl-L-lysyl-[protein] + hydrogencarbonate + ATP = N(6)-carboxybiotinyl-L-lysyl-[protein] + ADP + phosphate + H(+) [RHEA:13501]
  hydrogencarbonate + acetyl-CoA + ATP = malonyl-CoA + ADP + phosphate + H(+) [RHEA:11308]
